One subsystem of phaeogem Fistulifera solaris, a genome-scale metabolic model of Fistulifera solaris: 9 reactions and 24 genes.

1. 3,4-dihydroxy 2-butanone 4-phosphate synthase / GTP cyclohydrolase II
   D-ribulose 5-phosphate => H+ + formate + 1-deoxy-L-glycero-tetrulose 4-phosphate  (cytosol)
   Genes: (FisN_25Lh028 and FisN_25Hh028) or (FisN_3Hh541 and FisN_3Lh541) or (FisN_18Lh260 and FisN_18Hh260) or (FisN_10Hh129 and FisN_10Lh129) or (FisN_21Lh203 and FisN_21Hh203)

2. 6,7-dimethyl-8-ribityllumazine synthase
   5-amino-6-(D-ribitylamino)uracil + 1-deoxy-L-glycero-tetrulose 4-phosphate => H+ + 6,7-dimethyl-8-(1-D-ribityl)lumazine + phosphate + 2 H2O  (cytosol)
   Genes: FisN_18Lh193 and FisN_18Hh193

3. riboflavin synthase
   2 6,7-dimethyl-8-(1-D-ribityl)lumazine + H+ => 5-amino-6-(D-ribitylamino)uracil + riboflavin  (cytosol)
   Genes: (FisN_21Lh203 and FisN_21Hh203) or (FisN_18Lh193 and FisN_18Hh193)

4. riboflavin kinase
   ATP + riboflavin => FMN + ADP + H+  (cytosol)
   Genes: (FisN_16Hh282 and FisN_16Lh282) or (FisN_1Lh600 and FisN_1Hh600)

5. FAD synthetase
   FMN + ATP + H+ <=> FAD + diphosphate  (cytosol)
   Genes: (FisN_1Lh600 and FisN_1Hh600) or (FisN_24Lh174 and FisN_24Hh174) or (FisN_16Hh282 and FisN_16Lh282)

6. 3,4-dihydroxy 2-butanone 4-phosphate synthase / GTP cyclohydrolase II
   4 H2O + GTP => 3 H+ + 2 phosphate + 2,5-diamino-6-(5-phospho-D-ribosylamino)pyrimidin-4(3H)-one + formate  (cytosol)
   Genes: (FisN_3Hh541 and FisN_3Lh541) or (FisN_18Lh260 and FisN_18Hh260) or (FisN_10Hh129 and FisN_10Lh129) or (FisN_25Lh028 and FisN_25Hh028) or (FisN_18Lh102 and FisN_18Hh102) or (FisN_21Lh203 and FisN_21Hh203)

7. diaminohydroxyphosphoribosylaminopyrimidine deaminase / 5-amino-6-(5-phosphoribosylamino)uracil reductase
   H+ + H2O + 2,5-diamino-6-(5-phospho-D-ribosylamino)pyrimidin-4(3H)-one => 5-amino-6-(5-phospho-D-ribosylamino)uracil + ammonium  (cytosol)
   Genes: (FisN_25Lh028 and FisN_25Hh028) or (FisN_7Lh053 and FisN_7Hh053)

8. diaminohydroxyphosphoribosylaminopyrimidine deaminase / 5-amino-6-(5-phosphoribosylamino)uracil reductase
   5-amino-6-(5-phospho-D-ribosylamino)uracil + NADPH + H+ => 5-amino-6-(5-phospho-D-ribitylamino)uracil + NADP+  (cytosol)
   Genes: (FisN_25Lh028 and FisN_25Hh028) or (FisN_7Lh053 and FisN_7Hh053)

9. pyrimidine phosphatase
   5-amino-6-(5-phospho-D-ribitylamino)uracil + H2O => 5-amino-6-(D-ribitylamino)uracil + phosphate  (cytosol)
   Genes: FisN_1Hh190 and FisN_1Lh190

Genes: FisN_25Lh028, FisN_25Hh028, FisN_3Hh541, FisN_3Lh541, FisN_18Lh260, FisN_18Hh260, FisN_10Hh129, FisN_10Lh129, FisN_21Lh203, FisN_21Hh203, FisN_1Lh600, FisN_1Hh600, FisN_24Lh174, FisN_24Hh174, FisN_16Hh282, FisN_16Lh282, FisN_18Lh102, FisN_18Hh102, FisN_18Lh193, FisN_18Hh193, FisN_7Lh053, FisN_7Hh053, FisN_1Hh190, FisN_1Lh190

Subsystem: flavin biosynthesis I (bacteria and plants)